7,8-dihydroneopterin triphosphate biosynthesis in Bifidobacterium stellenboschense

Class: Cofactor biosynthesis. Proteins placed by automatic annotation (unreviewed entries).

Sub-pathway: 7,8-dihydroneopterin triphosphate from GTP
Step 1 of 1: GTP cyclohydrolase I (EC 3.5.4.16). Genes: folE (BSTEL_1431, A0A087E0K1)
  GTP + H2O = 7,8-dihydroneopterin 3'-triphosphate + formate + H(+) [RHEA:17473]
